EMBL GEMs Pseudoalteromonas translucida KMM 520: Vitamins and Cofactor Biosynthesis
Organism: Pseudoalteromonas translucida KMM 520
3 reactions and 2 genes.
The model file names no subsystems; reactions are grouped by the subsystem or pathway that their identifiers have in BiGG, VMH, KEGG or MetaCyc, so a group may be only a fragment of its pathway.

1. Acyl Carrier Protein Synthase (ACPS), EC 3.6.1.-
   CoA + H2O => 2 H+ + Pantetheine 4'-phosphate + Adenosine 3',5'-bisphosphate  (cytosol)
   Genes: WP_058373043.1

2. 5,10-methylenetetrahydrofolate reductase (FADH2) (MTHFR), EC 1.7.99.5
   FADH2 + H+ + 5,10-Methylenetetrahydrofolate => 5-Methyltetrahydrofolate + FAD  (cytosol)

3. Phosphopantothenate-cysteine ligase (PPNCL), EC 6.3.2.5
   D-4'-Phosphopantothenate + CTP + L-Cysteine => N-((R)-4-Phosphopantothenoyl)-L-cysteine + CDP + H+ + Phosphate  (cytosol)
   Genes: WP_058374215.1

Genes: WP_058373043.1, WP_058374215.1